Glyoxylate and dicarboxylate metabolism in Streptomyces uncialis DCA2648
Subsystem of EMBL GEMs Streptomyces uncialis DCA2648, a genome-scale metabolic model of Streptomyces uncialis DCA2648. It holds 3 reactions and 6 genes.
The model file names no subsystems; reactions are grouped by the subsystem or pathway that their identifiers have in BiGG, VMH, KEGG or MetaCyc, so a group may be only a fragment of its pathway.

reaction | equation | compartment | EC | gene rule | PMID
Glycolate oxidase | Glycolate + O2 => Glyoxylate + Hydrogen peroxide | cytosol | 1.1.3.15 | WP_073783566.1 or WP_073794444.1 | -
Glyoxylate oxidase | Glyoxylate + H2O + NAD+ => 2 H+ + NADH + Oxalate | cytosol | - | OG711_RS15045 [WP_073784157_1] or WP_073792465.1 or WP_073795333.1 | -
Glycine oxidase | Glycine + H2O + O2 => Glyoxylate + Hydrogen peroxide + Ammonium | cytosol | 1.4.3.19, 1.4.3.3 | WP_079184875.1 | -